MapMan bin: Protein homeostasis > protein quality control > Hsp90 chaperone system > Hsp90-co-chaperone (P23)
Species: Saccharum spontaneum
Database: MapMan bin assignment (PLAZA 5.0)
Identifier: 19.1.6.2
Parent bin: Protein homeostasis > protein quality control > Hsp90 chaperone system

Genes assigned to this bin (9):
- Sspon.01G0010960-1A
- Sspon.01G0010960-2B
- Sspon.01G0010960-3C
- Sspon.01G0024490-1A
- Sspon.01G0024490-2B
- Sspon.01G0024490-3D
- Sspon.04G0012460-1A
- Sspon.04G0012460-2B
- Sspon.04G0012460-3D
